CTP biosynthesis via salvage pathway in Planoprotostelium fungivorum

Class: Pyrimidine metabolism. Proteins placed by automatic annotation (unreviewed entries).

Sub-pathway: CTP from cytidine
Step 1 of 3: uridine/cytidine kinase (EC 2.7.1.48). Genes: PROFUN_05449 (A0A2P6NQZ9)
  uridine + ATP = UMP + ADP + H(+) [RHEA:16825]
  cytidine + ATP = CMP + ADP + H(+) [RHEA:24674]
Step 1 of 3: uridine/cytidine kinase (EC 2.7.1.48). Genes: PROFUN_11743 (A0A2P6MYE9)
  cytidine + ATP = CMP + ADP + H(+) [RHEA:24674]
  uridine + ATP = UMP + ADP + H(+) [RHEA:16825]
